# Lysine degradation - Oscillibacter hominis
KEGG pathway ohi00310
Organism: Oscillibacter hominis (Prokaryotes > Bacteria > Clostridia > Oscillibacter)
Genes are placed on KEGG's reference pathway by orthology. The organism may not use every step.
Only part of this genome's gene assignments is listed here.
Class: Metabolism > Amino acid metabolism

[Reactions]
  Enzyme N6-(dihydrolipoyl)lysine => Enzyme N6-(lipoyl)lysine. Enzyme N6-(dihydrolipoyl)lysine + NAD+ <=> Enzyme N6-(lipoyl)lysine + NADH + H+ (R07618, EC 1.8.1.4). Catalysed by dihydrolipoyl dehydrogenase: lpdA (H8790_00985).
